Carbohydrate-active enzymes of one genome, by CAZy family (locus or protein name [GenBank protein]).
Glycoside Hydrolases (GH) in 83 proteins; GlycosylTransferases (GT) in 45 proteins; Polysaccharide Lyases (PL) in 7 proteins; Carbohydrate Esterases (CE) in 5 proteins; Auxiliary Activitys (AA) in 1 proteins; Carbohydrate-Binding Modules (CBM) in 24 proteins

GH1
  ACE3MO_19715 [XHB73532.1]
  ACE3MO_11960 [XHB77063.1]
  ACE3MO_08535 [XHB76458.1]
  ACE3MO_05815 [XHB75958.1]
  ACE3MO_05900 [XHB75974.1]
  ACE3MO_04075 [XHB75638.1]
  ACE3MO_04860 [XHB75778.1]
  ACE3MO_17860 [XHB73190.1]
  ACE3MO_07100 [XHB76194.1]
GH2
  ACE3MO_03175 (EbgA) [XHB75469.1]
  ACE3MO_27265 (LacZ) [XHB77747.1]
  ACE3MO_27085 (LacZ) [XHB77720.1]
  ACE3MO_12530 [XHB77169.1]
GH3
  ACE3MO_16265 (NagZ) (fragment) [XHB72892.1]
  ACE3MO_15320 [XHB72712.1]
  ACE3MO_10585 [XHB76814.1]
  ACE3MO_08575 (BglX) [XHB76466.1]
GH4
  ACE3MO_24170 [XHB74363.1]
  ACE3MO_00440 [XHB74955.1]
  ACE3MO_15455 [XHB72739.1]
  ACE3MO_24855 [XHB74491.1]
  ACE3MO_00100 [XHB74895.1]
  ACE3MO_09330 [XHB76605.1]
GH5+CBM35
  ACE3MO_05810 [XHB77416.1]
GH8
  ACE3MO_01115 (BcsZ) [XHB75084.1]
  ACE3MO_01065 [XHB75074.1]
GH13
  ACE3MO_24160 (TreC) [XHB74361.1]
  ACE3MO_00850 [XHB75034.1]
  ACE3MO_13485 (TreY) [XHB77350.1]
  ACE3MO_09900 (AmyA) [XHB76694.1]
  ACE3MO_11710 [XHB77017.1]
  ACE3MO_11675 [XHB77010.1]
GH13+CBM20
  ACE3MO_09695 [XHB76661.1]
GH18
  ACE3MO_15675 [XHB72783.1]
GH18+CBM5
  ACE3MO_19175 [XHB73428.1]
  ACE3MO_22975 [XHB74146.1]
GH19+CBM73
  ACE3MO_21900 [XHB73937.1]
GH23
  ACE3MO_23125 (SltY) [XHB74175.1]
  ACE3MO_03690 (MltC) [XHB75565.1]
  ACE3MO_06735 (MltF) [XHB76123.1]
  ACE3MO_25120 [XHB74541.1]
  ACE3MO_10565 (EmtA) [XHB76810.1]
GH23+CBM50+CBM50
  ACE3MO_21725 (MltD) [XHB73910.1]
GH24
  ACE3MO_15870 [XHB72818.1]
  ACE3MO_01175 [XHB75095.1]
GH28
  ACE3MO_21095 [XHB73796.1]
  ACE3MO_19885 [XHB73564.1]
GH31
  ACE3MO_00430 (YicI) [XHB74953.1]
  ACE3MO_17835 [XHB73185.1]
GH32
  ACE3MO_04795 [XHB75768.1]
  ACE3MO_19690 [XHB73528.1]
GH33
  ACE3MO_12680 [XHB77198.1]
GH36
  ACE3MO_26510 [XHB74778.1]
GH37
  ACE3MO_10570 [XHB76811.1]
  ACE3MO_01185 [XHB75097.1]
GH42
  ACE3MO_20305 [XHB73645.1]
GH43
  ACE3MO_22380 [XHB74031.1]
GH43+CBM91
  ACE3MO_14940 [XHB72646.1]
  ACE3MO_03530 [XHB75535.1]
  ACE3MO_03080 [XHB75453.1]
GH53
  ACE3MO_20310 [XHB73646.1]
GH63
  ACE3MO_03150 (YgjK) [XHB75465.1]
GH77
  ACE3MO_01710 (MalQ) [XHB75196.1]
GH78
  ACE3MO_13970 [XHB72470.1]
GH88
  ACE3MO_26590 [XHB74794.1]
GH91
  ACE3MO_26480 [XHB74772.1]
GH102
  ACE3MO_05215 (MltA) [XHB75844.1]
GH103
  ACE3MO_05985 (MltB) [XHB75991.1]
GH105
  ACE3MO_10065 [XHB76719.1]
GH108
  ACE3MO_22985 [XHB74148.1]
  ACE3MO_14685 [XHB72604.1]
GH127
  ACE3MO_07715 [XHB76302.1]
GH186
  ACE3MO_14265 [XHB72524.1]
  ACE3MO_16515 (MdoG) [XHB72938.1]
GHnc
  ACE3MO_00855 [XHB75035.1]
  ACE3MO_15135 [XHB72683.1]
GT2
  ACE3MO_16510 (MdoH) [XHB72937.1]
  ACE3MO_00640 [XHB74994.1]
  ACE3MO_09005 [XHB76545.1]
  ACE3MO_01395 (ArnC) [XHB75135.1]
  ACE3MO_00650 [XHB74996.1]
  ACE3MO_08990 [XHB76542.1]
  ACE3MO_09015 [XHB76547.1]
  ACE3MO_01105 (BcsA) [XHB75082.1]
  ACE3MO_01045 (BcsA) [XHB75071.1]
  ACE3MO_21565 [XHB73880.1]
  ACE3MO_00715 [XHB75009.1]
GT4
  ACE3MO_00660 [XHB74998.1]
  ACE3MO_09105 [XHB76564.1]
  ACE3MO_00655 [XHB74997.1]
  ACE3MO_09110 [XHB76565.1]
  ACE3MO_08995 [XHB76543.1]
  ACE3MO_09000 [XHB76544.1]
  ACE3MO_21575 [XHB73882.1]
  ACE3MO_21570 [XHB73881.1]
  ACE3MO_17095 [XHB73042.1]
GT4+GT4
  ACE3MO_09100 [XHB76563.1]
GT5
  ACE3MO_01655 (GlgA) [XHB75185.1]
GT9
  ACE3MO_00665 (RfaQ) [XHB74999.1]
  ACE3MO_15725 [XHB77519.1]
  ACE3MO_00695 (RfaF) [XHB75005.1]
  ACE3MO_00690 (RfaC) [XHB75004.1]
  ACE3MO_00675 [XHB75001.1]
GT19
  ACE3MO_21920 (LpxB) [XHB73941.1]
GT20
  ACE3MO_10045 (OtsA) [XHB76715.1]
GT26
  ACE3MO_25960 (WecG) [XHB74682.1]
GT28
  ACE3MO_22480 (MurG) [XHB74051.1]
GT30
  ACE3MO_00645 (WaaA) [XHB74995.1]
GT35
  ACE3MO_01660 (GlgP) [XHB75186.1]
  ACE3MO_01705 (MalP) [XHB75195.1]
GT51
  ACE3MO_01745 (MrcA) [XHB75203.1]
  ACE3MO_02540 (MtgA) [XHB75352.1]
  ACE3MO_06900 (PbpC) [XHB76155.1]
  ACE3MO_22085 (MrcB) [XHB73974.1]
GT56
  ACE3MO_25970 [XHB74684.1]
GT73
  ACE3MO_00685 [XHB75003.1]
GT83
  ACE3MO_01410 (ArnT) [XHB75138.1]
GT119
  ACE3MO_18885 (MrdB) [XHB73374.1]
  ACE3MO_22485 (FtsW) [XHB74052.1]
GT120
  ACE3MO_25965 (WzyE) [XHB74683.1]
GT121
  ACE3MO_00680 [XHB75002.1]
PL2
  ACE3MO_16825 [XHB72994.1]
PL9
  ACE3MO_26890 [XHB74848.1]
PL17
  ACE3MO_10425 [XHB76789.1]
PL22
  ACE3MO_04770 [XHB75763.1]
  ACE3MO_04805 [XHB77407.1]
PL38
  ACE3MO_10455 [XHB77461.1]
  ACE3MO_10430 [XHB76790.1]
CE4
  ACE3MO_16885 (PuuE) [XHB73005.1]
CE8
  ACE3MO_14125 [XHB72498.1]
  ACE3MO_18155 [XHB73244.1]
CE9
  ACE3MO_18725 (NagA) [XHB73350.1]
CE11
  ACE3MO_22450 (LpxC) [XHB74045.1]
AA10+CBM73
  ACE3MO_24130 (GbpA) [XHB74356.1]
CBM34+GH13
  ACE3MO_20860 (MalZ) [XHB77564.1]
  ACE3MO_09655 [XHB76653.1]
CBM41+CBM48+GH13
  ACE3MO_22100 (PulA) [XHB73977.1]
CBM48+GH13
  ACE3MO_13480 (GlgX) [XHB77349.1]
  ACE3MO_01645 (GlgX) [XHB75183.1]
  ACE3MO_01640 (GlgB) [XHB75182.1]
  ACE3MO_13490 (TreZ) [XHB77351.1]
CBM50
  ACE3MO_16990 (LysM) [XHB73023.1]
  ACE3MO_04200 (ActS) [XHB75661.1]
  ACE3MO_05540 (NlpD) [XHB75908.1]
  ACE3MO_10160 (MepM) [XHB76738.1]
CBM69
  ACE3MO_09685 [XHB76659.1]
CBMnc
  ACE3MO_11330 [XHB76947.1]

The entry described above is Klebsiella oxytoca 3238.